Pathway: Biosynthesis of enediyne antibiotics - Streptomyces gardneri
KEGG pathway sgx01059
Organism: Streptomyces gardneri (Prokaryotes > Bacteria > Actinomycetota > Streptomyces)
Derived from the reference map by orthology, which does not show that the pathway is active here.
Class: Metabolism > Metabolism of terpenoids and polyketides

## Reactions
* 2-Hydroxy-5-methyl-1-naphthoate => 2,7-Dihydroxy-5-methyl-1-naphthoate. 2-Hydroxy-5-methyl-1-naphthoate + 2 Reduced ferredoxin + 2 H+ + Oxygen <=> 2,7-Dihydroxy-5-methyl-1-naphthoate + 2 Oxidized ferredoxin + H2O (R10796, EC 1.14.15.31). Catalysed by 2-hydroxy-5-methyl-1-naphthoate 7-hydroxylase: H4W23_36190, H4W23_37305, H4W23_04555.
* (S)-beta-Tyrosyl-[pcp] => (S)-3-Chloro-beta-tyrosyl-[pcp]. (S)-beta-Tyrosyl-[pcp] + FADH2 + Cl- + Oxygen + H+ <=> (S)-3-Chloro-beta-tyrosyl-[pcp] + FAD + 2 H2O (R11368, EC 1.14.19.-). Catalysed by flavin reductase: H4W23_36215, H4W23_05055, H4W23_05075.
* (R)-2-Aza-beta-tyrosyl-[pcp] => (R)-2-Aza-3-chloro-beta-tyrosyl-[pcp]. (R)-2-Aza-beta-tyrosyl-[pcp] + FADH2 + Cl- + Oxygen + H+ <=> (R)-2-Aza-3-chloro-beta-tyrosyl-[pcp] + FAD + 2 H2O (R11393, EC 1.14.19.-). Catalysed by flavin reductase: H4W23_36215, H4W23_05055, H4W23_05075.
* NDP-2-amino-4-oxo-2,6-dideoxy-D-galactose <=> NDP-2-amino-2,6-dideoxy-D-galactose (R11433). Catalysed by NDP-hexose 4-ketoreductase: H4W23_26600.
